# Carbohydrate metabolism > ribose metabolism

Organism: Brassica napus
Source: MapMan bin assignment (PLAZA 5.0)

Carbohydrate metabolism > ribose metabolism > ribokinase (6):
A06p13070, A09p60550, C02p16330, C02p18050, C03p78600, C05p15580

Identifier: 3.8
Parent bin: Carbohydrate metabolism
Child terms with annotated genes: Carbohydrate metabolism > ribose metabolism > ribokinase (6)
